Prephenate biosynthesis in Gracilibacillus kekensis

Class: Metabolic intermediate biosynthesis. Proteins placed by automatic annotation (unreviewed entries).

Sub-pathway: prephenate from chorismate
Step 1 of 1: chorismate mutase (EC 5.4.99.5). Genes: SAMN05216179_2429 (A0A1M7PQP4)
  chorismate = prephenate [RHEA:13897]
